One subsystem of EMBL GEMs Xanthomonas sacchari R1, a genome-scale metabolic model of Xanthomonas sacchari R1: 20 reactions and 12 genes.
The model file names no subsystems; reactions are grouped by the subsystem or pathway that their identifiers have in BiGG, VMH, KEGG or MetaCyc, so a group may be only a fragment of its pathway.

1. 3-hydroxyisobutyryl-CoA hydrolase, EC 3.1.2.4
   H2O + (S)-3-Hydroxyisobutyryl-CoA -> CoA + H+ + 3-Hydroxy-2-methylpropanoate  (cytosol)

2. 3-hydroxyisobutyrate dehydrogenase, EC 1.1.1.35
   NAD+ + 3-Hydroxy-2-methylpropanoate -> H+ + NADH + (S)-Methylmalonate semialdehyde  (cytosol)
   Genes: WP_043093839.1

3. Acetolactate synthase, EC 2.2.1.6
   H+ + 2 Pyruvate -> (S)-2-Acetolactate + CO2  (cytosol)

4. Ketol-acid reductoisomerase (2,3-dihydroxy-3-methylbutanoate), EC 1.1.1.86
   (R)-2,3-Dihydroxy-3-methylbutanoate + NADP+ <-> (S)-2-Acetolactate + H+ + NADPH  (cytosol)
   Genes: ilvC [WP_010343386_1]

5. Acyl CoA dehydrogenase  isobutyryl CoA, EC 1.3.99.2
   O2 + 2 Isobutyryl-CoA -> 2 H2O + 2 2-Methylprop-2-enoyl-CoA  (cytosol)
   Genes: WP_017907602.1

6. Dihydroxy-acid dehydratase (2,3-dihydroxy-3-methylbutanoate), EC 4.2.1.9
   (R)-2,3-Dihydroxy-3-methylbutanoate -> 3-Methyl-2-oxobutanoate + H2O  (cytosol)
   Genes: WP_017910810.1 or WP_043092775.1 or WP_043094266.1

7. 2-isopropylmalate synthase, EC 2.3.3.13
   3-Methyl-2-oxobutanoate + Acetyl-CoA + H2O -> 3-Carboxy-3-hydroxy-4-methylpentanoate + CoA + H+  (cytosol)
   Genes: WP_026144683.1

8. 2-isopropylmalate hydratase, EC 4.2.1.33
   2-Isopropylmaleate + H2O <-> 3-Carboxy-3-hydroxy-4-methylpentanoate  (cytosol)

9. Valine dehydrogenase, EC 1.4.1.23, 1.4.1.9
   H2O + NAD+ + L-Valine <-> 3-Methyl-2-oxobutanoate + H+ + NADH + Ammonium  (cytosol)
   Genes: RAB71_RS06700 [WP_010342303_1]

10. Valine transaminase, EC 2.6.1.6
   2-Oxoglutarate + L-Valine <-> 3-Methyl-2-oxobutanoate + L-Glutamate  (cytosol)
   Genes: RAB71_RS17850 [WP_010341242_1]

11. Isoleucine transaminase, EC 2.6.1.42
   2-Oxoglutarate + L-Isoleucine <-> (S)-3-Methyl-2-oxopentanoate + L-Glutamate  (cytosol)
   Genes: RAB71_RS17850 [WP_010341242_1]

12. Leucine transaminase, EC 2.6.1.67
   2-Oxoglutarate + L-Leucine <-> 4-Methyl-2-oxopentanoate + L-Glutamate  (cytosol)
   Genes: RAB71_RS17850 [WP_010341242_1]

13. L leucine dehydrogenase, EC 1.4.1.9
   H2O + L-Leucine + NAD+ <-> 4-Methyl-2-oxopentanoate + H+ + NADH + Ammonium  (cytosol)
   Genes: RAB71_RS06700 [WP_010342303_1]

14. 3-isopropylmalate dehydrogenase, EC 1.1.1.85
   3-Carboxy-2-hydroxy-4-methylpentanoate + NAD+ -> 3-Carboxy-4-methyl-2-oxopentanoate + H+ + NADH  (cytosol)
   Genes: WP_043094827.1

15. 2-Oxo-4-methyl-3-carboxypentanoate decarboxylation, EC 1.1.1.85
   3-Carboxy-4-methyl-2-oxopentanoate + H+ -> 4-Methyl-2-oxopentanoate + CO2  (cytosol)
   Genes: none (spontaneous)

16. 3-isopropylmalate dehydratase, EC 4.2.1.33
   3-Carboxy-2-hydroxy-4-methylpentanoate <-> 2-Isopropylmaleate + H2O  (cytosol)

17. L-threonine deaminase, EC 4.3.1.19
   L-Threonine -> 2-Oxobutanoate + Ammonium  (cytosol)
   Genes: WP_043094300.1 or WP_043094831.1

18. 2-aceto-2-hydroxybutanoate synthase, EC 2.2.1.6
   2-Oxobutanoate + H+ + Pyruvate -> (S)-2-Aceto-2-hydroxybutanoate + CO2  (cytosol)

19. Ketol-acid reductoisomerase (2-Acetolactate), EC 1.1.1.86
   (S)-2-Aceto-2-hydroxybutanoate + H+ + NADPH <-> (R)-2,3-Dihydroxy-3-methylpentanoate + NADP+  (cytosol)
   Genes: ilvC [WP_010343386_1]

20. Dihydroxy-acid dehydratase (2,3-dihydroxy-3-methylpentanoate), EC 4.2.1.9
   (R)-2,3-Dihydroxy-3-methylpentanoate -> (S)-3-Methyl-2-oxopentanoate + H2O  (cytosol)
   Genes: WP_017910810.1 or WP_043092775.1 or WP_043094266.1

Subsystem: Valine, leucine, and isoleucine metabolism